A KEGG organism pathway
Organism: Mustela putorius furo (domestic ferret) (Eukaryotes > Animals > Mammals > Carnivora)
Projected from a reference pathway through KEGG orthologs, so not all of it need apply to this organism.

Interactions and regulation (reference wiring, genes placed by orthology)
* CACNA1G/CACNA1H/CACNA1I is linked to TRPC1/TRPC4/TRPC5 (relation type not given).
* GABBR1/GABBR2 is linked to KCNJ11 group (KCNJ11, KCNJ3, KCNJ6, KCNJ9, KCNJ5) (relation type not given).
* Estradiol-17beta is linked to KISS1 (relation type not given).
* KISS1 is linked to KISS1R (relation type not given).
* KISS1R is linked to GNAQ/GNA11, PIK3R2 group (PIK3R2, PIK3R3, PIK3R1, PIK3CD, PIK3CB, PIK3CA) and ARRB1/ARRB2 (relation type not given).
* GNAQ/GNA11 is linked to PLCB2 group (PLCB2, PLCB1, PLCB4, PLCB3) (relation type not given).
* PLCB2 group is linked to Diacylglycerol and D-myo-Inositol 1,4,5-trisphosphate (relation type not given).
* Diacylglycerol is linked to PRKCA/PRKCB/PRKCG, TRPC1/TRPC4/TRPC5 and KCNJ11 group (relation type not given).
* PRKCA/PRKCB/PRKCG is linked to HRAS/KRAS/NRAS and KCNN1 group (KCNN1, KCNN2, KCNN4, 106003329 [KCNN3]) (relation type not given).
* HRAS/KRAS/NRAS is linked to RAF1 (relation type not given).
* RAF1 is linked to MAP2K1/MAP2K2 (relation type not given).
* MAP2K1/MAP2K2 is linked to MAPK1/MAPK3 (relation type not given).
* MAPK1/MAPK3 is linked to GNRH2/GNRH1 (relation type not given).
* D-myo-Inositol 1,4,5-trisphosphate is linked to ITPR1/ITPR2/ITPR3 (relation type not given).
* ITPR1/ITPR2/ITPR3 is linked to Calcium cation (relation type not given).
* Calcium cation is linked to PRKCA/PRKCB/PRKCG (relation type not given).
* ARRB1/ARRB2 is linked to MAPK1/MAPK3 (relation type not given).
* PIK3R2 group is linked to AKT1/AKT3/AKT2 (relation type not given).
* AKT1/AKT3/AKT2 is linked to GNRH2/GNRH1 (relation type not given).
* Testosterone is linked to KISS1 (relation type not given).
* Estradiol-17beta is linked to ESR2 and GPER1 (relation type not given).
* ESR2 is linked to CACNA1G, CACNA1H and CACNA1I (relation type not given).

Genes
* PIK3CD (101676567): phosphatidylinositol 4,5-bisphosphate 3-kinase catalytic subunit delta isoform isoform X1 [K00922; EC 2.7.1.153]
* PIK3CB (101681650): phosphatidylinositol 4,5-bisphosphate 3-kinase catalytic subunit beta isoform isoform X1 [K00922; EC 2.7.1.153]
* PIK3CA (101684443): phosphatidylinositol 4,5-bisphosphate 3-kinase catalytic subunit alpha isoform [K00922; EC 2.7.1.153]
* PIK3R2 (101680399): phosphatidylinositol 3-kinase regulatory subunit beta [K02649]
* PIK3R3 (101683594): phosphoinositide-3-kinase regulatory subunit alpha/beta/delta [K02649]
* PIK3R1 (101683710): phosphatidylinositol 3-kinase regulatory subunit alpha isoform X1 [K02649]
* PRKCA (101679339): protein kinase C alpha type isoform X1 [K02677; EC 2.7.11.13]
* HRAS (101681355): GTPase HRas isoform X1 [K02833]
* GPER1 (101688939): G-protein coupled estrogen receptor 1 [K04246]
* RAF1 (101690482): RAF proto-oncogene serine/threonine-protein kinase isoform X1 [K04366; EC 2.7.11.1]
* MAP2K1 (101680975): dual specificity mitogen-activated protein kinase kinase 1 isoform X1 [K04368; EC 2.7.12.2]
* MAP2K2 (101678743): dual specificity mitogen-activated protein kinase kinase 2 [K04369; EC 2.7.12.2]
* MAPK1 (101671073): mitogen-activated protein kinase 1 [K04371; EC 2.7.11.24]
* MAPK3 (101679748): mitogen-activated protein kinase 3 [K04371; EC 2.7.11.24]
* ARRB1 (101685574): beta-arrestin-1 isoform X1 [K04439]
* ARRB2 (101686674): beta-arrestin-2 [K04439]
* AKT1 (101676895): RAC-alpha serine/threonine-protein kinase [K04456; EC 2.7.11.1]
* AKT3 (101679776): RAC-gamma serine/threonine-protein kinase isoform X1 [K04456; EC 2.7.11.1]
* AKT2 (101687324): RAC-beta serine/threonine-protein kinase isoform X1 [K04456; EC 2.7.11.1]
* GABBR1 (101685811): gamma-aminobutyric acid type B receptor subunit 1 [K04615]
* GABBR2 (101690704): gamma-aminobutyric acid type B receptor subunit 2 [K04615]
* GNAQ (101674115): guanine nucleotide-binding protein G(q) subunit alpha isoform X1 [K04634]
* GNA11 (101681131): guanine nucleotide-binding protein subunit alpha-11 [K04635]
* CACNA1C (101679746): voltage-dependent L-type calcium channel subunit alpha-1C isoform X10 [K04850]
* CACNA1D (101669870): voltage-dependent L-type calcium channel subunit alpha-1D isoform X1 [K04851]
* CACNA1F (101689134): voltage-dependent L-type calcium channel subunit alpha-1F isoform X1 [K04853]
* CACNA1G (101692386): voltage-dependent T-type calcium channel subunit alpha-1G isoform X1 [K04854]
* CACNA1H (101692508): voltage-dependent T-type calcium channel subunit alpha-1H [K04855]
* CACNA1I (101681756): voltage-dependent T-type calcium channel subunit alpha-1I [K04856]
* CACNA1S (101688476): voltage-dependent L-type calcium channel subunit alpha-1S isoform X1 [K04857]
* KCNN1 (101683194): potassium intermediate/small conductance calcium-activated channel subfamily N member 1 [K04942]
* KCNN2 (101693473): potassium intermediate/small conductance calcium-activated channel subfamily N member 2 [K04943]
* 106003329: potassium intermediate/small conductance calcium-activated channel subfamily N member 3 [K04944]
* KCNN4 (101690510): potassium intermediate/small conductance calcium-activated channel subfamily N member 4 [K04945]
* HCN1 (101680296): hyperpolarization activated cyclic nucleotide-gated potassium channel 1 [K04954]
* HCN2 (101680066): hyperpolarization activated cyclic nucleotide-gated potassium channel 2 [K04955]
* HCN3 (101670735): hyperpolarization activated cyclic nucleotide-gated potassium channel 3 [K04956]
* ITPR1 (101677799): inositol 1,4,5-trisphosphate receptor type 1 isoform X1 [K04958]
* ITPR2 (101684131): inositol 1,4,5-trisphosphate receptor type 2 [K04959]
* ITPR3 (101688102): inositol 1,4,5-trisphosphate receptor type 3 [K04960]
* TRPC1 (101670015): transient receptor potential cation channel subfamily C member 1 [K04964]
* TRPC4 (101675620): transient receptor potential cation channel subfamily C member 4 [K04967]
* TRPC5 (101691650): transient receptor potential cation channel subfamily C member 5 [K04968]
* KCNJ3 (101679821): G protein-activated inward rectifier potassium channel 1 isoform X1 [K04997]
* KCNJ5 (101680211): G protein-activated inward rectifier potassium channel 4 [K04999]
* KCNJ6 (101686119): G protein-activated inward rectifier potassium channel 2 isoform X1 [K05000]
* KCNJ9 (101688072): G protein-activated inward rectifier potassium channel 3 [K05002]
* KCNJ11 (101681238): potassium inwardly-rectifying channel subfamily J member 11 [K05004]
* GNRH2 (101672225): gonadotropin-releasing hormone [K05252]
* GNRH1 (101688891): gonadotropin-releasing hormone [K05252]
* PLCB2 (101673753): 1-phosphatidylinositol 4,5-bisphosphate phosphodiesterase beta-2 isoform X1 [K05858; EC 3.1.4.11]
* PLCB1 (101678347): 1-phosphatidylinositol 4,5-bisphosphate phosphodiesterase beta-1 isoform X2 [K05858; EC 3.1.4.11]
* PLCB4 (101679345): 1-phosphatidylinositol 4,5-bisphosphate phosphodiesterase beta-4 isoform X1 [K05858; EC 3.1.4.11]
* PLCB3 (101687768): 1-phosphatidylinositol 4,5-bisphosphate phosphodiesterase beta-3 [K05858; EC 3.1.4.11]
* SPP1 (101672620): osteopontin [K06250]
* KRAS (101681333): GTPase KRas isoform X3 [K07827]
* NRAS (101683038): GTPase NRas [K07828]
* KISS1R (101683070): KISS1 receptor [K08374]
* LHB (101684193): lutropin subunit beta [K08521]
* CGA (101673443): glycoprotein hormones alpha chain [K08522]
* ESR2 (101675440): estrogen receptor beta [K08551]
* PRKCB (101680372): protein kinase C beta type isoform X1 [K19662; EC 2.7.11.13]
* PRKCG (101671536): protein kinase C gamma type [K19663; EC 2.7.11.13]
* KISS1 (101670236): metastasis-suppressor KiSS-1 [K23140]

This pathway is GnRH secretion - Mustela putorius furo (domestic ferret).
KEGG pathway mpuf04929
Class: Organismal Systems > Endocrine system

Hypothalamic gonadotropin-releasing hormone (GnRH) neurons are key regulators of reproduction. They release GnRH into the portal circulation. In turn, GnRH stimulates the pituitary gland to secrete follicle-stimulating hormone and luteinizing hormone (LH) to regulate gonadal functions. Gonadal steroids provide feedback to regulate GnRH release. GnRH neurons express the kisspeptin receptor, GPR 54, and kisspeptins potently stimulate the release of GnRH by depolarising and inducing sustained action potential firing in GnRH neurons. It is also demonstrated that Kisspeptin-GPR54 system positively regulates the GnRH expression  with a time course consistent with activation of Akt and MAP kinase signaling pathways.
